Organism: Rhodococcus pyridinivorans. Proteins placed by automatic annotation (unreviewed entries).

Sub-pathway: phosphatidylethanolamine from CDP-diacylglycerol
Step 2 of 2: phosphatidylserine decarboxylase (EC 4.1.1.65). Genes: psd (INP59_18870, A0A7T7RMW6)
  a 1,2-diacyl-sn-glycero-3-phospho-L-serine + H(+) = a 1,2-diacyl-sn-glycero-3-phosphoethanolamine + CO2 [RHEA:20828]

Pathway: phosphatidylethanolamine biosynthesis (phospholipid metabolism) in Rhodococcus pyridinivorans.
